Galactose metabolism in Bifidobacterium adolescentis ATCC 15703

Class: Carbohydrate metabolism. Proteins placed by automatic annotation (unreviewed entries).

Member: UDP-glucose 4-epimerase (EC 5.1.3.2). Genes: galE2 (BAD_0391, A1A0D9)
  UDP-alpha-D-glucose = UDP-alpha-D-galactose [RHEA:22168]
Other members. Genes: galT1 (BAD_1332, A1A330)
